IMP biosynthesis via salvage pathway in Anaeromicrobium sediminis

Class: Purine metabolism. Proteins placed by automatic annotation (unreviewed entries).

Sub-pathway: IMP from hypoxanthine
Step 1 of 1: hypoxanthine phosphoribosyltransferase (EC 2.4.2.8). Genes: hpt (CCE28_11910, A0A267MIE4), hpt (CCE28_09605, A0A267MJ66)
  GMP + diphosphate = guanine + 5-phospho-alpha-D-ribose 1-diphosphate [RHEA:25424]
  IMP + diphosphate = hypoxanthine + 5-phospho-alpha-D-ribose 1-diphosphate [RHEA:17973]
